Organism: Streptomyces vinaceus. Proteins placed by automatic annotation (unreviewed entries).

Sub-pathway: L-valine from pyruvate
Step 1 of 4: acetolactate synthase (EC 2.2.1.6). Genes: CP980_09920 (A0A5J6J4C3), ilvN (CP980_09915, A0A5J6J997)
  2 pyruvate + H(+) = (2S)-2-acetolactate + CO2 [RHEA:25249]
Step 2 of 4: ketol-acid reductoisomerase (NADP(+)) (EC 1.1.1.86); ketol-acid reductoisomerase [NAD(P)(+)] (EC 1.1.1.383). Genes: ilvC (CP980_09910, A0A5J6J594)
  (2R)-2,3-dihydroxy-3-methylbutanoate + NADP(+) = (2S)-2-acetolactate + NADPH + H(+) [RHEA:22068]
  (2R,3R)-2,3-dihydroxy-3-methylpentanoate + NADP(+) = (S)-2-ethyl-2-hydroxy-3-oxobutanoate + NADPH + H(+) [RHEA:13493]
Step 3 of 4: dihydroxy-acid dehydratase (EC 4.2.1.9). Genes: ilvD (CP980_15135, A0A5J6J6R4)
  (2R)-2,3-dihydroxy-3-methylbutanoate = 3-methyl-2-oxobutanoate + H2O [RHEA:24809]
  (2R,3R)-2,3-dihydroxy-3-methylpentanoate = (S)-3-methyl-2-oxopentanoate + H2O [RHEA:27694]
Step 4 of 4: branched-chain-amino-acid transaminase (EC 2.6.1.42). Genes: CP980_09835 (A0A5J6J3F1)
  L-isoleucine + 2-oxoglutarate = (S)-3-methyl-2-oxopentanoate + L-glutamate [RHEA:24801]
  L-valine + 2-oxoglutarate = 3-methyl-2-oxobutanoate + L-glutamate [RHEA:24813]
  L-leucine + 2-oxoglutarate = 4-methyl-2-oxopentanoate + L-glutamate [RHEA:18321]

Pathway: L-valine biosynthesis (amino-acid biosynthesis) in Streptomyces vinaceus.
